Polypeptide chain elongation in Mesorhizobium australicum

Class: Protein biosynthesis. Proteins placed by automatic annotation (unreviewed entries).

Other members. Genes: efp (SAMN02982922_1219, A0A1X7N5Z4), efp (SAMN02982922_5379, A0A1X7PU64)
